Osmoregulated periplasmic glucan (OPG) biosynthesis in Corallococcus carmarthensis

Class: Glycan metabolism. Proteins placed by automatic annotation (unreviewed entries).

Other members. Genes: D7X32_42240 (A0A3A8JXR1)
